Tricarboxylic acid cycle in Campylobacter lari RM2100

Class: Carbohydrate metabolism. Proteins placed by automatic annotation (unreviewed entries).

Sub-pathway: (S)-malate from fumarate
Step 1 of 1: fumarate hydratase (EC 4.2.1.2). Genes: fumC (Cla_0424, B9KFE7)
  (S)-malate = fumarate + H2O [RHEA:12460]

Sub-pathway: oxaloacetate from (S)-malate (quinone route)
Step 1 of 1: malate dehydrogenase (quinone) (EC 1.1.5.4). Genes: mqo (Cla_0480, B9KFJ3)
  (S)-malate + a quinone = a quinol + oxaloacetate [RHEA:46012]
